EMBL GEMs Cedecea neteri SSMD04: Starch and sucrose metabolism
Organism: Cedecea neteri SSMD04
5 reactions and 5 genes.
The model file names no subsystems; reactions are grouped by the subsystem or pathway that their identifiers have in BiGG, VMH, KEGG or MetaCyc, so a group may be only a fragment of its pathway.

- H2O + Cellobiose => 2 D-Glucose in the cytosol. Beta-glucosidase (EC 3.2.1.74), encoded by WP_038471886.1.
- ATP + H2O + Cellobiose => ADP + D-Glucose 6-phosphate + D-Glucose + H+ in the cytosol. Beta-glucoside kinase, encoded by WP_038475926.1.
- H2O + Alpha,alpha'-Trehalose 6-phosphate => D-Fructose + D-Glucose 6-phosphate in the cytosol. Beta-fructofuranosidase, encoded by WP_038477635.1.
- H2O + Maltose => 2 D-Glucose in the cytosol. Alpha glucosidase (EC 3.2.1.20), encoded by WP_052048932.1.
- H2O + Trehalose => 2 D-Glucose in the extracellular space. Alpha,alpha-trehalase (EC 3.2.1.28), encoded by WP_052049084.1.